Organism: Sisymbrium irio
Source: PlantRegMap
Method: promoter scan with the factor's binding motif, no further support

Genes with the motif in their promoter (411):
676695858, 676696578, 676699258, 676700192, 676700474, 676700722, 676701674, 676702244, 676703398, 676703464, 676703646, 676703688, 676703734, 676703916, 676705066, 676705184, 676705204, 676705278, 676706108, 676706164, 676706190, 676706388, 676706410, 676707046, 676707564,
676707702, 676707954, 676707998, 676708080, 676708112, 676708196, 676708330, 676708478, 676708612, 676708668, 676708682, 676708720, 676709450, 676709790, 676709940, 676709986, 676710068, 676710072, 676710884, 676711458, 676711764, 676711888, 676712060, 676712182, 676712556,
676713662, 676713732, 676713864, 676713896, 676714264, 676714350, 676714718, 676715488, 676715632, 676715650, 676715692, 676715694, 676716212, 676716314, 676716374, 676716428, 676716434, 676716446, 676717266, 676717450, 676718110, 676718132, 676718134, 676718170, 676718974,
676719650, 676719994, 676720122, 676720256, 676720310, 676720344, 676720418, 676720940, 676721440, 676721554, 676721638, 676722022, 676722102, 676722266, 676722432, 676722762, 676722854, 676722952, 676723078, 676723554, 676723586, 676723696, 676723832, 676723962, 676724450,
676724536, 676724706, 676724868, 676725026, 676725170, 676725218, 676725362, 676725372, 676725586, 676725702, 676725712, 676725818, 676726298, 676726384, 676726482, 676726612, 676726652, 676726864, 676727010, 676727072, 676727840, 676728138, 676728442, 676728864, 676728866,
676728936, 676729002, 676729080, 676729082, 676729470, 676729572, 676729808, 676730020, 676730080, 676730824, 676730850, 676731034, 676731236, 676731520, 676731900, 676731976, 676732034, 676732222, 676732286, 676732402, 676732758, 676732976, 676733058, 676734160, 676734456,
676734466, 676735238, 676735328, 676735426, 676735912, 676736052, 676736054, 676736258, 676736360, 676736396, 676736474, 676736900, 676737006, 676737290, 676737368, 676737500, 676738302, 676738304, 676738430, 676738438, 676738612, 676738764, 676738838, 676738842, 676738978,
676739518, 676739526, 676739914, 676739936, 676740378, 676740576, 676740880, 676740990, 676741472, 676741646, 676742568, 676742870, 676743060, 676743360, 676743548, 676743650, 676743820, 676743848, 676743862, 676744322, 676744366, 676744378, 676744388, 676745250, 676745324,
676745344, 676745676, 676745836, 676745886, 676745908, 676745948, 676746002, 676746104, 676746174, 676746176, 676746322, 676746370, 676746472, 676746712, 676747028, 676747154, 676747206, 676747480, 676747482, 676748298, 676748548, 676748804, 676748812, 676748864, 676748984,
676749360, 676749362, 676749940, 676750016, 676750800, 676751452, 676751612, 676751738, 676751818, 676752114, 676752168, 676752352, 676752752, 676752990, 676752996, 676753216, 676753306, 676753620, 676753682, 676754742, 676754800, 676754990, 676755536, 676755928, 676756100,
676756224, 676756304, 676756512, 676757104, 676757310, 676757732, 676758284, 676759040, 676759144, 676759228, 676759542, 676759952, 676760012, 676760062, 676760676, 676761336, 676761552, 676761782, 676761812, 676761900, 676761912, 676762382, 676762522, 676762758, 676762818,
676762870, 676763218, 676763540, 676764084, 676764814, 676764938, 676764982, 676765148, 676765644, 676765668, 676765844, 676765950, 676765952, 676766208, 676766654, 676766738, 676767214, 676767286, 676767374, 676767492, 676767830, 676768244, 676768320, 676768396, 676768404,
676768542, 676768784, 676768838, 676768922, 676768952, 676768974, 676769000, 676769292, 676769514, 676769864, 676771028, 676771110, 676771138, 676771216, 676771342, 676771472, 676771496, 676771862, 676772308, 676772358, 676772516, 676772574, 676772792, 676772812, 676773246,
676773426, 676773444, 676773516, 676773930, 676774268, 676774914, 676775174, 676775278, 676775376, 676775490, 676775500, 676776488, 676776628, 676776650, 676776722, 676777264, 676777342, 676777570, 676777624, 676777882, 676778008, 676778094, 676778680, 676779094, 676779232,
676779364, 676779516, 676779518, 676779532, 676779864, 676780082, 676780808, 676781106, 676781124, 676781472, 676781556, 676781624, 676781726, 676782158, 676782602, 676782726, 676783418, 676783774, 676783844, 676783920, 676784000, 676784126, 676785048, 676785272, 676785478,
676785804, 676786096, 676786206, 676786524, 676786808, 676786952, 676787124, 676787228, 676787278, 676788498, 676788624, 676788760, 676788762, 676789512, 676790438, 676790468, 676790992, 676791346, 676791566, 676791634, 676791704, 676791716, 676791774, 676791862, 676791882,
676792014, 676792090, 676792472, 676792484, 676793366, 676793848, 676794096, 676794206, 676794290, 676794302, 676794386

Regulon: 676734764 targets
